Trehalose biosynthesis in Aeromicrobium camelliae

Class: Glycan biosynthesis. Proteins placed by automatic annotation (unreviewed entries).

Member: trehalose-phosphatase (EC 3.1.3.12). Genes: otsB (EHW97_02535, A0A3N6WQE4)
  alpha,alpha-trehalose 6-phosphate + H2O = alpha,alpha-trehalose + phosphate [RHEA:23420]
